Organism: Geodermatophilus africanus. Proteins placed by automatic annotation (unreviewed entries).

Sub-pathway: 2-amino-4-hydroxy-6-hydroxymethyl-7,8-dihydropteridine diphosphate from 7,8-dihydroneopterin triphosphate
Step 3 of 4: dihydroneopterin aldolase (EC 4.1.2.25). Genes: SAMN05660209_01869 (A0A1H3GH59)
  7,8-dihydroneopterin = 6-hydroxymethyl-7,8-dihydropterin + glycolaldehyde [RHEA:10540]
Step 4 of 4: 2-amino-4-hydroxy-6-hydroxymethyldihydropteridine diphosphokinase (EC 2.7.6.3). Genes: SAMN05660209_01868 (A0A1H3GHQ9)
  6-hydroxymethyl-7,8-dihydropterin + ATP = (7,8-dihydropterin-6-yl)methyl diphosphate + AMP + H(+) [RHEA:11412]

Sub-pathway: 7,8-dihydrofolate from 2-amino-4-hydroxy-6-hydroxymethyl-7,8-dihydropteridine diphosphate and 4-aminobenzoate
Step 1 of 2: dihydropteroate synthase (EC 2.5.1.15). Genes: SAMN05660209_01870 (A0A1H3GJJ3), SAMN05660209_04953 (A0A1H3QYD4)
  (7,8-dihydropterin-6-yl)methyl diphosphate + 4-aminobenzoate = 7,8-dihydropteroate + diphosphate [RHEA:19949]

Sub-pathway: 5,6,7,8-tetrahydrofolate from 7,8-dihydrofolate
Step 1 of 1: dihydrofolate reductase (EC 1.5.1.3). Genes: SAMN05660209_00545 (A0A1H3CA35)
  (6S)-5,6,7,8-tetrahydrofolate + NADP(+) = 7,8-dihydrofolate + NADPH + H(+) [RHEA:15009]

Not placed at a step:
Other members. Genes: SAMN05660209_05112 (A0A1H3RDA6)

Pathway: tetrahydrofolate biosynthesis (cofactor biosynthesis) in Geodermatophilus africanus.
